Pentose and glucuronate interconversions in Aspergillus oryzae
Subsystem of pAo_NRRL_471 (panAsp-GEM), a genome-scale metabolic model of Aspergillus oryzae. It holds 7 reactions and 6 genes.

1. UDP-glucose dehydrogenase, EC 1.1.1.22
   H2O + 2 NAD(+) + UDP-glucose → 2 NADH + UDP-D-glucuronate  (cytoplasm)
   Genes: cluster_5220

2. UDP-glucuronosyltransferase, EC 2.4.1.17
   H2O + UDP-D-glucuronate → beta-D-glucosiduronic acids + UDP  (cytoplasm)
   Genes: cluster_3179

3. Beta-glucuronidase, EC 3.2.1.31
   beta-D-glucosiduronic acids + H2O → D-glucuronate  (cytoplasm)
   Genes: cluster_3303 or cluster_5212

4. Glucuronate isomerase, EC 5.3.1.12
   D-glucuronate ⇌ D-fructuronate  (cytoplasm)

5. D-mannonate oxidoreductase, EC 1.1.1.57
   D-fructuronate + NADH + hydrogen ⇌ D-mannonate + NAD(+)  (cytoplasm)
   Genes: cluster_8201

6. 2-deoxy-D-gluconate 3-dehydrogenase, EC 1.1.1.125
   2-deoxy-D-gluconic acid + NAD(+) ⇌ 3-dehydro-2-deoxy-D-gluconate + NADH  (cytoplasm)
   Genes: cluster_6490

7. Mannonate dehydratase, EC 4.2.1.8
   D-mannonate + 2 hydrogen ⇌ 2-deoxy-D-gluconic acid + H2O  (cytoplasm)

Genes: cluster_5220, cluster_3179, cluster_3303, cluster_5212, cluster_8201, cluster_6490